Graft-versus-host disease - Pongo abelii (Sumatran orangutan)
KEGG pathway pon05332
Organism: Pongo abelii (Sumatran orangutan) (Eukaryotes > Animals > Mammals > Primates)
Projected from a reference pathway through KEGG orthologs, so not all of it need apply to this organism.
Class: Human Diseases > Immune disease

## Interactions and regulation (reference wiring, genes placed by orthology)
  Key: -> activation, -| inhibition, => induced expression, =| repressed expression, --- binding, -+- dissociation, ..> indirect effect, -/- lost interaction, ... state change.
  DKFZP469M1914 group (DKFZP469M1914, DKFZP469I0912, 100432875 [MHC1], 100435133 [MHC1], 100435866 [MHC1], 100438533 [MHC1], 100440558 [MHC1], 100449631 [MHC1], 100450716 [MHC1], 100452132 [MHC1], 100456603 [MHC1]) -> 112128523 [TRBV]
  CD80/CD86 -> CD28
  100438181 [MHC2] group (100438181 [MHC2], 100442225 [MHC2], 100442586 [MHC2], 100442956 [MHC2], POAB-DQA1, 100443682 [MHC2], 100443747 [MHC2], 100444477 [MHC2], 100448112 [MHC2], 100448477 [MHC2], 100449199 [MHC2], 100452885 [MHC2], 100453254 [MHC2], 100456477 [MHC2], 100456830 [MHC2], POAB-DQB1, 100458290 [MHC2], 100460187 [MHC2]) -> 112128523 [TRBV]
  DKFZP469M1914 group -/- KLRC1 group (KLRC1, KLRD1, 100437371 [KIR2DL1_2_3], 100936503 [KIR2DL5], 100432983 [KIR3DL], 100435483 [KIR3DL], 100936383 [KIR3DL], 100936826 [KIR3DL], 112131840 [KIR3DL])

## Genes
  GZMB (100432682): granzyme B isoform X1 [K01353; EC 3.4.21.79]
  TNF (100447558): tumor necrosis factor [K03156]
  IL1A (100454009): interleukin-1 alpha [K04383]
  FASLG (100461418): tumor necrosis factor ligand superfamily member 6 isoform X1 [K04389]
  IL1B (100454379): interleukin-1 beta [K04519]
  IFNG (100444043): interferon gamma [K04687]
  IL6 (100453941): interleukin-6 isoform X2 [K05405]
  CD80 (100441390): T-lymphocyte activation antigen CD80 [K05412]
  CD86 (100432838): T-lymphocyte activation antigen CD86 isoform X1 [K05413]
  IL2 (100455248): interleukin-2 [K05429]
  CD28 (100450920): T-cell-specific surface glycoprotein CD28 isoform X2 [K06470]
  KLRD1 (100458827): natural killer cells antigen CD94 isoform X1 [K06516]
  KLRC1 (100459565): LOW QUALITY PROTEIN: NKG2-A\/NKG2-B type II integral membrane protein [K06541]
  DKFZP469M1914 (100173719): major histocompatibility complex, class I, C precursor [K06751]
  DKFZP469I0912 (100189734): DKFZP469I0912 protein isoform X1 [K06751]
  100432875: HLA class I histocompatibility antigen, alpha chain F isoform X1 [K06751]
  100435133: saoe class I histocompatibility antigen, A alpha chain-like [K06751]
  100435866: popy Class I histocompatibility antigen, A-1 alpha chain [K06751]
  100438533: patr class I histocompatibility antigen, B-2 alpha chain isoform X1 [K06751]
  100440558: popy class I histocompatibility antigen, alpha chain E isoform X3 [K06751]
  100449631: LOW QUALITY PROTEIN: patr class I histocompatibility antigen, A-126 alpha chain-like [K06751]
  100450716: HLA class I histocompatibility antigen, alpha chain G isoform X1 [K06751]
  100452132: class I histocompatibility antigen, Gogo-B*0102 alpha chain isoform X1 [K06751]
  100456603: LOW QUALITY PROTEIN: patr class I histocompatibility antigen, A-126 alpha chain-like [K06751]
  100438181: HLA class II histocompatibility antigen, DP alpha 1 chain [K06752]
  100442225: HLA class II histocompatibility antigen, DRB1-4 beta chain isoform X1 [K06752]
  100442586: HLA class II histocompatibility antigen, DQ beta 2 chain isoform X1 [K06752]
  100442956: HLA class II histocompatibility antigen, DQ alpha 2 chain [K06752]
  POAB-DQA1 (100443317): HLA class II histocompatibility antigen, DQ alpha 2 chain [K06752]
  100443682: HLA class II histocompatibility antigen, DO beta chain [K06752]
  100443747: HLA class II histocompatibility antigen, DRB1-9 beta chain isoform X1 [K06752]
  100444477: HLA class II histocompatibility antigen, DP beta 1 chain isoform X1 [K06752]
  100448112: HLA class II histocompatibility antigen, DM alpha chain isoform X1 [K06752]
  100448477: HLA class II histocompatibility antigen, DM beta chain [K06752]
  100449199: LOW QUALITY PROTEIN: RLA class II histocompatibility antigen, DP alpha-1 chain-like [K06752]
  100452885: MHC class II antigen [K06752]
  100453254: HLA class II histocompatibility antigen, DRB1-11 beta chain isoform X1 [K06752]
  100456477: HLA class II histocompatibility antigen, DR beta 5 chain isoform X1 [K06752]
  100456830: HLA class II histocompatibility antigen, DR beta 4 chain-like [K06752]
  POAB-DQB1 (100457574): HLA class II histocompatibility antigen, DQ beta 1 chain isoform X3 [K06752]
  100458290: HLA class II histocompatibility antigen, DO alpha chain [K06752]
  100460187: HLA class II histocompatibility antigen, DR alpha chain [K06752]
  PRF1 (100452870): perforin 1 [K07818]
  100432983: putative killer cell immunoglobulin-like receptor-like protein KIR3DX1 [K07980]
  100435483: killer cell immunoglobulin-like receptor 2DL3 isoform X5 [K07980]
  100936383: LOW QUALITY PROTEIN: killer cell immunoglobulin-like receptor 3DL3 [K07980]
  100936826: LOW QUALITY PROTEIN: killer cell immunoglobulin-like receptor 3DL2 [K07980]
  112131840: LOW QUALITY PROTEIN: killer cell immunoglobulin-like receptor 3DL1 [K07980]
  100437371: killer cell immunoglobulin-like receptor 2DL3 isoform X3 [K07981]
  112128523: T-cell receptor beta chain V region [K10785]
  100936503: LOW QUALITY PROTEIN: killer cell immunoglobulin-like receptor 2DL5A [K24232]
